TRNA-queuosine biosynthesis in Paraburkholderia fungorum

Class: tRNA modification. Proteins placed by automatic annotation (unreviewed entries).

Member: preQ1 synthase (EC 1.7.1.13). Genes: queF (SAMN05443245_0685, A0A1H0ZIY2)
  7-aminomethyl-7-carbaguanine + 2 NADP(+) = 7-cyano-7-carbaguanine + 2 NADPH + 3 H(+) [RHEA:13409]
Member: tRNA-guanosine(34) preQ1 transglycosylase (EC 2.4.2.29). Genes: tgt (SAMN05443245_0752, A0A1H0ZNC9)
  7-aminomethyl-7-carbaguanine + guanosine(34) in tRNA = 7-aminomethyl-7-carbaguanosine(34) in tRNA + guanine [RHEA:24104]
Member: S-adenosylmethionine:tRNA ribosyltransferase-isomerase (EC 2.4.99.17). Genes: queA (SAMN05443245_0753, A0A1H0ZMX1)
  7-aminomethyl-7-carbaguanosine(34) in tRNA + S-adenosyl-L-methionine = epoxyqueuosine(34) in tRNA + adenine + L-methionine + 2 H(+) [RHEA:32155]
Member: epoxyqueuosine reductase (EC 1.17.99.6). Genes: queG (SAMN05443245_2859, A0A1H1DZH5)
  epoxyqueuosine(34) in tRNA + AH2 = queuosine(34) in tRNA + A + H2O [RHEA:32159]
